Gluconeogenesis in Streptomyces chattanoogensis

Class: Carbohydrate biosynthesis. Proteins placed by automatic annotation (unreviewed entries).

Member: phosphoenolpyruvate carboxykinase (GTP) (EC 4.1.1.32). Genes: pckG (ADL29_00400, A0A0N0XZN3)
  oxaloacetate + GTP = phosphoenolpyruvate + GDP + CO2 [RHEA:10388]
Member: fructose-bisphosphatase (EC 3.1.3.11). Genes: ADL29_00685 (A0A0N1JZC1)
  beta-D-fructose 1,6-bisphosphate + H2O = beta-D-fructose 6-phosphate + phosphate [RHEA:11064]
Member: glucose-6-phosphate isomerase (EC 5.3.1.9). Genes: pgi (ADL29_31705, A0A0N0GWD0)
  alpha-D-glucose 6-phosphate = beta-D-fructose 6-phosphate [RHEA:11816]
Member: triose-phosphate isomerase (EC 5.3.1.1). Genes: tpiA (ADL29_31720, A0A0N0GWC6)
  D-glyceraldehyde 3-phosphate = dihydroxyacetone phosphate [RHEA:18585]
